Organism: Cucumis melo
Source: MuskmelonCyc enzyme list, placed on PMN pathways by enzyme name (computationally predicted pathway/genome database)

Steps:
1. (6R)-L-erythro-5,6,7,8-tetrahydrobiopterin + L-tryptophan + dioxygen => 5-hydroxy-L-tryptophan + 4a-hydroxy-L-erythro-5,6,7,8-tetrahydrobiopterin (EC 1.14.16.4)
   no enzyme is linked to this step in the database
2. 5-hydroxy-L-tryptophan + H+ => serotonin + CO2 (EC 4.1.1.28)
   enzyme: 5-hydroxy-L-tryptophan decarboxylase, encoded by MELO3C002775.2
3. acetyl-CoA + serotonin => H+ + coenzyme A + N-acetyl-serotonin (EC 2.3.1.87)
   no enzyme is linked to this step in the database
4. S-adenosyl-L-methionine + N-acetyl-serotonin => H+ + S-adenosyl-L-homocysteine + melatonin (EC 2.1.1.4)
   enzyme: hydroxyindole O-methyltransferase, encoded by MELO3C013310.2, MELO3C013311.2, MELO3C013313.2, MELO3C013315.2

Genes (5): MELO3C002775.2, MELO3C013310.2, MELO3C013311.2, MELO3C013313.2, MELO3C013315.2

Pathway name: serotonin and melatonin biosynthesis

Identifier: PWY-6030
Pathway class: Hormone, Neurotransmitter, and Signaling Molecule Biosynthesis
Evidence in the reference record: computational

Summary (from the reference record of this pathway):
Background Serotonin and melatonin are both derived from the amino acid L-tryptophan. Serotonin is a monoamine neurotransmitter found in the CNS and gut. In the CNS, it is causally involved in the regulation of mood, sleep, appetite, memory and learning [PMID 16615082]. Modulation of serotonin at synapses is the modus operandi of several classes of antidepressants. Serotonin in the periphery is expressed in the enterochromaffin cells of the gastrointestinal tract and regulates gut motility. Released from the enterochromaffin cells, it is taken up by platelets and plays a role in primary homeostasis and cell mediated immune responses [PMID 19630576]. Circulating serotonin derived from peripheral tissues is primarily metabolized in the liver to 5-hydroxyindole acetate, which is excreted in the urine, see serotonin degradation. Melatonin is a hormone regulating a number of different physiological functions including sleep induction, circadian rhythm, oxidative stress and immune response [PMID 9674691]. It is synthesized nocturnally in the pineal gland [PMID 20478436]. About this Pathway The biosynthesis of serotonin and melatonin utilize some common reactions starting from L-tryptophan. Tryptophan hydroxylase catalyzes the rate-limiting step of serotonin biosynthesis, the oxidation of L-tryptophan to 5-hydroxy-L-tryptophan [PMID 12379098]. The reaction, which occurs in the presence of molecular oxygen, requires tetrahydrobiopterin as a cofactor. Aromatic L-amino-acid decarboxylase is a pyridoxal 5-phosphate (PLP)-dependent enzyme that catalyzes the decarboxylation of 5-hydroxy-L-tryptophan to the indoleamine serotonin [PMID 1540578]. Serotonin N-acetyltransferase catalyzes the N-acetylation of serotonin to N-acetylserotonin, the rate-limiting step in melatonin synthesis. It is this enzyme which controls the circadian rhythm of melatonin production by the pineal gland. In all vertebrates, enzyme activity is highest at night time and activity decreases very rapidly upon exposure to light [PMID 9238858]. Rhythms in the mammalian pineal gland are set by afferent information derived from the endogenous clock in the hypothalamic suprachiasmatic nucleus (SCN). Acetylserotonin O-methyltransferase is the last enzyme of the melatonin biosynthesis pathway, catalyzing the transfer of a methyl group from S-adenosyl-L-methionine onto N-acetyl-serotonin, to produce melatonin. Melatonin levels are under strong genetic influence and have heterogeneous expression among individuals [PMID 21517957]. Abnormal melatonin synthesis has been reported as a risk factor for a variety of medical conditions, such as diabetes and psychiatric disorders [PMID 18516223].
